Enzyme classification > EC_1 oxidoreductases > EC_1.11 oxidoreductase acting on peroxide as acceptor
Beta vulgaris, MapMan bin assignment (PLAZA 5.0)

Identifier: 50.1.11
Parent bin: Enzyme classification > EC_1 oxidoreductases

Genes assigned to this bin (1):
- EL10Ac7g17741
